Hydrolases: acting on phosphorus-nitrogen bonds (EC 3.9) in the metabolic network rhea_RAT of Rattus norvegicus (Rat)

- phosphoamidase: creatine + phosphate <=> N-phosphocreatine + H2O [generic compartment 1]. Genes: Alpl. EC 3.9.1.1
- AMP + NH4(+) <=> adenosine 5'-phosphoramidate + H2O [generic compartment 1]. Genes: Fhit or Hint1 or Hint3. EC 3.9.1, 3.9.1.-
